Pathway: Vancomycin resistance - Helicobacter acinonychis
KEGG pathway hac01502
Organism: Helicobacter acinonychis (Prokaryotes > Bacteria > Campylobacterota > Helicobacter)
The steps and any description are KEGG's general ones. This genome's genes are matched to them by orthology.
Class: Human Diseases > Drug resistance: antimicrobial

Vancomycin (VCM) is a glycopeptide antibiotic agent that inhibits the synthesis of peptidolgycan in the production of bacterial cell walls. It is active in most Gram-positive bacteria and acts by binding to the D-Ala-D-Ala C-terminus of pentapeptide, thus blocking the addition of subunits to the peptidoglycan backbone. The resistance to VCM was first described among enterococci in the late 1980s in Europe. Subsequently, vancomycin-resistant enteococci (VRE) have been observed in many countries. The genes encoding resistance are carried on plasmids that can tranfer themselves from cell to cell and on tranponsons that can jump from plamids to the chromosome. Up to now, at least six resistance operon types are characterized, namely VanA, VanB, VanC, VanD, VanE and VanG. The VanA and VanB operons are detected on plasmids or in the chromosome, whereas the rest are found in the chromosome. In addition, Streptomyces, which is non-pathogenic, non-glycopeptide-producing actinomycete, also shows high-level resistance to VCM. In Streptomyces, novel genes (vanK and vanJ) are characterized with no counterparts found in the resistance clusters of pathogenic bacteria. The expression of vancomycin resistance pathway is induced by the VanS-VanR two component system, and D-Ala-D-Lac or D-Ala-D-Ser dipsipeptides are formed in place of D-Ala-D-Ala dipeptide. Thus, VCM cannot bind to pentadepsipeptide[D-Lac] or pentadepsipeptide[D-Ser]. The D-Ala-D-Lac variation shows high levels of resistance to VCM, especially in VanA type, wheras the D-Ala-D-Ser variation shows low levels of resistance. The modified pepidoglycan can interact with cross-linking enzymes (PBPs), thus cell wall is successfully formed.

Genes:
* ddlA (Hac_0681): D-alanine-D-alanine ligase [K01921; EC 6.3.2.4]
* unnamed protein product (Hac_1313): (Q9ZKQ9) Alanine racemase (EC 5.1.1.1); High confidence in function and specificity [K01775; EC 5.1.1.1]
* murF (Hac_0679): D-alanyl-D-alanine-adding enzyme [K01929; EC 6.3.2.10]
* mraY (Hac_0812): phospho-N-acetylmuramoyl-pentapeptide-transferas e [K01000; EC 2.7.8.13]
* murG (Hac_1322): UDP-N-acetylglucosamine--N-acetylmuramyl (pentapeptide) pyrophosphoryl-undecaprenol N-acetylglucosamine transferase [K02563; EC 2.4.1.227]
